MapMan bin: Coenzyme metabolism > tetrahydrofolate metabolism > tetrahydrofolate deformylase (PURU)
Species: Lactuca sativa
Database: MapMan bin assignment (PLAZA 5.0)
Identifier: 7.5.9
Parent bin: Coenzyme metabolism > tetrahydrofolate metabolism

Genes assigned to this bin (13):
- Lsat_1_v5_gn_6_107601
- Lsat_1_v5_gn_1_122420
- Lsat_1_v5_gn_3_1181
- Lsat_1_v5_gn_8_19200
- Lsat_1_v5_gn_4_3501
- Lsat_1_v5_gn_1_54820
- Lsat_1_v5_gn_6_98401
- Lsat_1_v5_gn_2_53921
- Lsat_1_v5_gn_3_140581
- Lsat_1_v5_gn_7_43960
- Lsat_1_v5_gn_7_52220
- Lsat_1_v5_gn_8_116920
- Lsat_1_v5_gn_0_29701
